Clusters of the STRING functional association network
Organism: Nelumbo nucifera
Each line gives the genes, then the name.

LOC104587036, LOC104587888, LOC104587156, LOC104588344, LOC104589899, LOC104589409, LOC104589226, LOC104586317, LOC104589495, LOC104590024, LOC104587517, LOC104590740, LOC104590623, LOC104594853, LOC104590514, LOC104592406, LOC104596732, LOC104596848, LOC104596346, LOC104593111, LOC104597730, LOC104596360, LOC104597965, LOC104597280, LOC104598946, LOC104598964, LOC104599586, LOC104599919, LOC104597220, LOC104597163, LOC104601397, LOC104602176, LOC104602729, LOC104603154, LOC104603196, LOC104604893, LOC104605227, LOC104602562, LOC104606116, LOC104606270, LOC104607005, LOC104610147, LOC104611188, LOC104611059, LOC104609057, LOC104611734, LOC104609608, LOC104609884, LOC104610734, LOC104612489, LOC104613009, LOC104588999, LOC104596828 -> Mixed, incl. Preribosome, large subunit precursor, and GTP binding domain
LOC104587036, LOC104587888, LOC104588344, LOC104589899, LOC104589409, LOC104589226, LOC104590024, LOC104587517, LOC104590740, LOC104594853, LOC104590514, LOC104592406, LOC104596732, LOC104596848, LOC104596346, LOC104593111, LOC104597730, LOC104596360, LOC104597965, LOC104598946, LOC104598964, LOC104599586, LOC104601397, LOC104602729, LOC104603154, LOC104604893, LOC104606116, LOC104606270, LOC104607005, LOC104610147, LOC104611188, LOC104609057, LOC104611734, LOC104609884, LOC104610734, LOC104613009, LOC104588999, LOC104596828 -> Mixed, incl. Preribosome, large subunit precursor, and NOG1, N-terminal helical domain
LOC104586370, LOC104587008, LOC104585759, LOC104590709, LOC104590711, LOC104587050, LOC104590600, LOC104589851, LOC104590710, LOC104590712, LOC104590349, LOC104590473, LOC104593308, LOC104591102, LOC104595546, LOC104596715, LOC104598246, LOC104596983, LOC104599393, LOC104595785, LOC104596743, LOC104601132, LOC104597129, LOC104599857, LOC104601089, LOC104601117, LOC104601133, LOC104601093, LOC104599866, LOC104603855, LOC104604923, LOC104602633, LOC104605767, LOC104606943, LOC104608846, LOC104605739, LOC104608853, LOC104610463, LOC104610758, LOC104608261, LOC104612064, LOC104609192, LOC104590604, LOC104593686, LOC104605770, LOC104605764, LOC104608918 -> Mixed, incl. S-locus glycoprotein domain, and Legume lectin domain
LOC104586370, LOC104590711, LOC104589851, LOC104590710, LOC104590712, LOC104590473, LOC104593308, LOC104596715, LOC104598246, LOC104599393, LOC104596743, LOC104597129, LOC104599857, LOC104601089, LOC104601117, LOC104601093, LOC104603855, LOC104604923, LOC104605767, LOC104606943, LOC104605739, LOC104608853, LOC104610463, LOC104608261, LOC104612064, LOC104605764, LOC104608918 -> Mixed, incl. Divergent subfamily of APPLE domains, and Receptor-like protein kinase ANXUR1-like
LOC104590712, LOC104590473, LOC104593308, LOC104596715, LOC104598246, LOC104599393, LOC104596743, LOC104599857, LOC104603855, LOC104604923, LOC104605767, LOC104606943, LOC104605739, LOC104610463, LOC104608261, LOC104612064, LOC104605764, LOC104608918 -> Mixed, incl. S-locus receptor kinase, C-terminal, and Growth factor receptor cysteine-rich domain superfamily
LOC104590712, LOC104590473, LOC104593308, LOC104596715, LOC104598246, LOC104599393, LOC104596743, LOC104599857, LOC104603855, LOC104605739, LOC104612064, LOC104605764 -> Mixed, incl. Growth factor receptor cysteine-rich domain superfamily, and S-locus receptor kinase, C-terminal
LOC104590473, LOC104593308, LOC104599393, LOC104599857, LOC104603855, LOC104612064, LOC104605764 -> Mixed, incl. Receptor-like protein kinase ANXUR1-like, and Growth factor receptor cysteine-rich domain superfamily
LOC104590712, LOC104596715, LOC104598246, LOC104596743, LOC104605739 -> Growth factor receptor cysteine-rich domain superfamily, and S-locus receptor kinase, C-terminal
LOC104587036, LOC104589899, LOC104589409, LOC104589226, LOC104587517, LOC104590740, LOC104594853, LOC104590514, LOC104592406, LOC104596732, LOC104596848, LOC104593111, LOC104596360, LOC104597965, LOC104598964, LOC104601397, LOC104603154, LOC104604893, LOC104606116, LOC104610147, LOC104611188, LOC104609057, LOC104611734, LOC104609884, LOC104610734, LOC104596828 -> Preribosome, large subunit precursor, and NOG1, N-terminal helical domain
LOC104586370, LOC104590711, LOC104589851, LOC104601089, LOC104601093, LOC104608853 -> Mixed, incl. Receptor-like protein kinase FERONIA-like, and Enzyme-linked receptor protein signaling pathway
LOC104587008, LOC104585759, LOC104587050, LOC104591102, LOC104595546, LOC104596983, LOC104595785, LOC104601132, LOC104601133, LOC104599866, LOC104602633, LOC104608846, LOC104610758, LOC104609192, LOC104590604, LOC104593686 -> Mixed, incl. Legume lectin, alpha chain, conserved site, and Response to chitin
LOC104587050, LOC104591102, LOC104595785, LOC104601132, LOC104601133, LOC104602633, LOC104608846, LOC104610758, LOC104609192, LOC104590604, LOC104593686 -> Mixed, incl. Response to chitin, and Legume lectin, alpha chain, conserved site
LOC104595785, LOC104602633, LOC104608846, LOC104610758, LOC104609192 -> Response to chitin, and Legume-like lectin family
LOC104587036, LOC104589899, LOC104589409, LOC104589226, LOC104587517, LOC104590740, LOC104590514, LOC104592406, LOC104596848, LOC104593111, LOC104597965, LOC104601397, LOC104603154, LOC104604893, LOC104606116, LOC104610147, LOC104611188, LOC104611734, LOC104609884, LOC104610734, LOC104596828 -> Preribosome, large subunit precursor, and NOG1, N-terminal helical domain
LOC104587008, LOC104585759, LOC104595546, LOC104596983, LOC104599866 -> Mixed, incl. Growth factor receptor cysteine-rich domain superfamily, and Legume lectin, alpha chain, conserved site
LOC104592050, LOC104594806, LOC104597126, LOC104604486, LOC104609323, LOC104586405 -> LysM domain receptor kinase CERK1/LYK3-like, and Enzyme-linked receptor protein signaling pathway
LOC104587036, LOC104589899, LOC104589409, LOC104589226, LOC104590740, LOC104590514, LOC104592406, LOC104593111, LOC104597965, LOC104603154, LOC104604893, LOC104610147, LOC104611188, LOC104611734, LOC104610734, LOC104596828 -> Preribosome, large subunit precursor, and CBF/Mak21 family
LOC104588515, LOC104588853, LOC104586631, LOC104590603, LOC104594259, LOC104595739, LOC104596880, LOC104603386, LOC104606363, LOC104604924, LOC104610363, LOC104608921, LOC104611889, LOC104609670, LOC104588874, LOC104589347, LOC104590182, LOC109115301, LOC104608930, LOC104613469, LOC104585710 -> Mixed, incl. Protein kinase, and Gnk2-homologous domain
LOC104588515, LOC104588853, LOC104590603, LOC104594259, LOC104595739, LOC104603386, LOC104606363, LOC104604924, LOC104610363, LOC104608921, LOC104588874, LOC104589347, LOC104590182, LOC104608930, LOC104613469 -> Mixed, incl. Protein kinase, and Gnk2-homologous domain
LOC104595739, LOC104604924, LOC104610363, LOC104588874, LOC104613469 -> Mixed, incl. Protein kinase, and AGC-kinase, C-terminal
LOC104588515, LOC104594259, LOC104603386, LOC104606363, LOC104608921, LOC104589347, LOC104590182 -> Mixed, incl. Protein kinase, and PB1 domain
LOC104586631, LOC104596880, LOC104611889, LOC104609670, LOC109115301, LOC104585710 -> Mixed, incl. Domain of unknown function (DUF3403), and Wall-associated receptor kinase
LOC104587036, LOC104589899, LOC104589226, LOC104590514, LOC104592406, LOC104593111, LOC104597965, LOC104603154, LOC104604893, LOC104611188 -> Preribosome, large subunit precursor, and Brix domain
LOC104593145, LOC104591958, LOC104593087, LOC104595987, LOC104599394, LOC104602263, LOC104605738, LOC104608263, LOC104611527, LOC104611552, LOC104591959, LOC104585712 -> Mixed, incl. Extension to Ser/Thr-type protein kinases, and Receptor-like protein kinase ANXUR1-like
LOC104593145, LOC104595987, LOC104602263, LOC104608263, LOC104611527, LOC104611552, LOC104591959 -> Mixed, incl. Extension to Ser/Thr-type protein kinases, and Receptor-like protein kinase ANXUR1-like
LOC104587036, LOC104589899, LOC104589226, LOC104592406, LOC104604893 -> Brix domain, and Endonucleolytic cleavage in ITS1 to separate SSU-rRNA from 5.8S rRNA and LSU-rRNA from tricistronic rRNA transcript (SSU-rRNA, 5.8S rRNA, LSU-rRNA)
LOC104586733, LOC104590346, LOC104589380, LOC104590168, LOC104594679, LOC104609564 -> Mixed, incl. Tyrosine-protein kinase, catalytic domain, and Receptor-like protein kinase ANXUR1-like
LOC104587804, LOC104591503, LOC104589470, LOC104590058, LOC104601383, LOC104602625, LOC104613278 -> Mixed, incl. Rust resistance kinase Lr10, and Cortical microtubule
LOC104586152, LOC104587601, LOC104607378, LOC104608043, LOC104603600, LOC104609519 -> Mixed, incl. LEAF RUST 10 DISEASE-RESISTANCE LOCUS RECEPTOR-LIKE PROTEIN KINASE-like 1.1/1.2/1.3/1.4/1.5, and Extension to Ser/Thr-type protein kinases
LOC104587453, LOC104586836, LOC104597188, LOC104597581, LOC104590894 -> Tyrosine-protein kinase, catalytic domain, and Cytoplasmic side of plasma membrane
LOC104596044, LOC104598769, LOC104599000, LOC104601092, LOC104605064, LOC104604028 -> Mixed, incl. Glycine-rich domain-containing protein-like, and G protein-coupled receptor activity
LOC104593908, LOC104597663, LOC104600139, LOC104603514, LOC104603603 -> Mixed, incl. B-Box-type zinc finger, and Plant non-specific lipid-transfer protein/Par allergen
CIPK14-1, LOC104586436, LOC104586172, LOC104586115, LOC104587919, LOC104587168, LOC104589153, LOC104586340, LOC104586719, LOC104589679, LOC104586752, LOC104587213, LOC104593524, LOC104593547, LOC104593614, LOC104592901, LOC104590776, LOC104594189, LOC104590912, LOC104591901, LOC104592476, LOC104593193, LOC104596951, LOC104593799, LOC104594245, LOC104596647, LOC104599047, LOC104599026, LOC104599671, LOC104603316, LOC104603137, LOC104604086, LOC104601726, LOC104605303, LOC104604611, LOC104609773, LOC104606095, LOC104606870, LOC104610266, LOC104610722, LOC104609569, LOC104595083, LOC104594533, LOC104595933, LOC104600821, LOC109114641 -> Energy dependent regulation of mTOR by LKB1-AMPK, and NAF domain
CIPK14-1, LOC104586436, LOC104586172, LOC104586115, LOC104587919, LOC104587168, LOC104589153, LOC104586340, LOC104586719, LOC104589679, LOC104586752, LOC104587213, LOC104593524, LOC104593547, LOC104593614, LOC104592901, LOC104590776, LOC104590912, LOC104591901, LOC104592476, LOC104596951, LOC104593799, LOC104594245, LOC104596647, LOC104599047, LOC104599026, LOC104599671, LOC104604086, LOC104601726, LOC104605303, LOC104604611, LOC104609773, LOC104606095, LOC104606870, LOC104610266, LOC104610722, LOC104595083, LOC104594533, LOC109114641 -> Energy dependent regulation of mTOR by LKB1-AMPK, and NAF domain
CIPK14-1, LOC104586436, LOC104586172, LOC104586115, LOC104587919, LOC104587168, LOC104586340, LOC104589679, LOC104586752, LOC104587213, LOC104593524, LOC104593547, LOC104593614, LOC104592901, LOC104590776, LOC104590912, LOC104591901, LOC104592476, LOC104593799, LOC104594245, LOC104599047, LOC104599026, LOC104599671, LOC104604086, LOC104601726, LOC104605303, LOC104604611, LOC104606095, LOC104606870, LOC104610266, LOC104610722, LOC104595083, LOC104594533 -> Nucleotide-activated protein kinase complex, and NAF domain
CIPK14-1, LOC104586436, LOC104586172, LOC104586115, LOC104587919, LOC104587168, LOC104586340, LOC104589679, LOC104586752, LOC104587213, LOC104593524, LOC104593547, LOC104592901, LOC104590776, LOC104590912, LOC104591901, LOC104592476, LOC104599047, LOC104599026, LOC104599671, LOC104604086, LOC104605303, LOC104604611, LOC104606095, LOC104606870, LOC104610266, LOC104610722, LOC104595083 -> Nucleotide-activated protein kinase complex, and Laforin-like, dual specificity phosphatase domain
LOC104586436, LOC104586115, LOC104587919, LOC104587168, LOC104586340, LOC104589679, LOC104593524, LOC104592901, LOC104590776, LOC104591901, LOC104592476, LOC104599047, LOC104599026, LOC104599671, LOC104605303, LOC104606095, LOC104595083 -> Nucleotide-activated protein kinase complex
LOC104586436, LOC104586115, LOC104587919, LOC104587168, LOC104589679, LOC104590776, LOC104591901, LOC104592476, LOC104599047, LOC104599026, LOC104605303, LOC104606095 -> Nucleotide-activated protein kinase complex
LOC104586115, LOC104591901, LOC104592476, LOC104599047, LOC104599026, LOC104606095 -> Nucleotide-activated protein kinase complex
CIPK14-1, LOC104586172, LOC104586752, LOC104587213, LOC104590912, LOC104604086, LOC104604611, LOC104606870, LOC104610266, LOC104610722 -> Mixed, incl. Laforin-like, dual specificity phosphatase domain, and CBS domain-containing protein CBSX3, CBS domain
